A KEGG organism pathway
Organism: Chondrus crispus (carragheen) (Eukaryotes > Plants > Red algae > Florideophyceae)
Projected from a reference pathway through KEGG orthologs, so not all of it need apply to this organism.
Only part of this genome's gene assignments is listed here.

Reactions
* Coniferyl alcohol <=> Guaiacyl lignin (R02596, EC 1.11.1.7). Catalysed by peroxiredoxin 6: CHC_T00001518001, CHC_T00010097001.
* Sinapyl alcohol <=> Syringyl lignin (R03919, EC 1.11.1.7). Catalysed by peroxiredoxin 6: CHC_T00001518001, CHC_T00010097001.
* 5-Hydroxyconiferyl alcohol <=> 5-Hydroxy-guaiacyl lignin (R07443, EC 1.11.1.7). Catalysed by peroxiredoxin 6: CHC_T00001518001, CHC_T00010097001.
* 4-Coumaryl alcohol <=> p-Hydroxyphenyl lignin (R04007, EC 1.11.1.7). Catalysed by peroxiredoxin 6: CHC_T00001518001, CHC_T00010097001.

The pathway described above: Phenylpropanoid biosynthesis - Chondrus crispus (carragheen)
KEGG pathway ccp00940
Class: Metabolism > Biosynthesis of other secondary metabolites
